A KEGG organism pathway
Organism: Syntrophus aciditrophicus (Prokaryotes > Bacteria > Thermodesulfobacteriota > Syntrophus)
Projected from a reference pathway through KEGG orthologs, so not all of it need apply to this organism.

Genes:
* SYN_01096: undecaprenyl-phosphate alpha-N-acetylglucosaminephosphotransferase [K02851; EC 2.7.8.33, 2.7.8.35]

This pathway is O-Antigen repeat unit biosynthesis - Syntrophus aciditrophicus.
KEGG pathway sat00542
Class: Metabolism > Glycan biosynthesis and metabolism
